L-proline biosynthesis in Humisphaera borealis

Class: Amino-acid biosynthesis. Proteins placed by automatic annotation (unreviewed entries).

Sub-pathway: L-glutamate 5-semialdehyde from L-glutamate
Step 1 of 2: glutamate 5-kinase (EC 2.7.2.11). Genes: proB (IPV69_15945, A0A7M2WQS3)
  L-glutamate + ATP = L-glutamyl 5-phosphate + ADP [RHEA:14877]
Step 2 of 2: glutamate-5-semialdehyde dehydrogenase (EC 1.2.1.41). Genes: proA (IPV69_09885, A0A7M2X1U3)
  L-glutamate 5-semialdehyde + phosphate + NADP(+) = L-glutamyl 5-phosphate + NADPH + H(+) [RHEA:19541]

Sub-pathway: L-proline from L-glutamate 5-semialdehyde
Step 1 of 1: pyrroline-5-carboxylate reductase (EC 1.5.1.2). Genes: proC (IPV69_22320, A0A7M2WUI1)
  L-proline + NADP(+) = (S)-1-pyrroline-5-carboxylate + NADPH + 2 H(+) [RHEA:14109]
  L-proline + NAD(+) = (S)-1-pyrroline-5-carboxylate + NADH + 2 H(+) [RHEA:14105]
